LPS lipid A biosynthesis in Microvirga tunisiensis

Class: Bacterial outer membrane biogenesis. Proteins placed by automatic annotation (unreviewed entries).

Member: UDP-N-acetylglucosamine diphosphorylase (EC 2.7.7.23); glucosamine-1-phosphate N-acetyltransferase (EC 2.3.1.157). Genes: glmU (FS320_12995, A0A5N7MHB1)
  N-acetyl-alpha-D-glucosamine 1-phosphate + UTP + H(+) = UDP-N-acetyl-alpha-D-glucosamine + diphosphate [RHEA:13509]
  alpha-D-glucosamine 1-phosphate + acetyl-CoA = N-acetyl-alpha-D-glucosamine 1-phosphate + CoA + H(+) [RHEA:13725]
Member: UDP-3-O-(3-hydroxymyristoyl)glucosamine N-acyltransferase (EC 2.3.1.191). Genes: lpxD (FS320_03680, A0A5N7MBQ8)
  a UDP-3-O-[(3R)-3-hydroxyacyl]-alpha-D-glucosamine + a (3R)-hydroxyacyl-[ACP] = a UDP-2-N,3-O-bis[(3R)-3-hydroxyacyl]-alpha-D-glucosamine + holo-[ACP] + H(+) [RHEA:53836]
Member: lipid-A-disaccharide synthase (EC 2.4.1.182). Genes: lpxB (FS320_03700, A0A5N7MBX1)
  a lipid X + a UDP-2-N,3-O-bis[(3R)-3-hydroxyacyl]-alpha-D-glucosamine = a lipid A disaccharide + UDP + H(+) [RHEA:67828]
